Organism: Oryza sativa Indica Group
Source: PlantRegMap
Method: promoter scan with the factor's binding motif, no further support

Genes with the motif in their promoter (627):
BGIOSGA019194, BGIOSGA011096, BGIOSGA016062, BGIOSGA026798, BGIOSGA032882, BGIOSGA035056, BGIOSGA014304, BGIOSGA029624, BGIOSGA022830, BGIOSGA003109, BGIOSGA019580, BGIOSGA038962, BGIOSGA024709, BGIOSGA010904, BGIOSGA020359, BGIOSGA030883, BGIOSGA015447, BGIOSGA022877, BGIOSGA025203, BGIOSGA021838, BGIOSGA021455, BGIOSGA037294, BGIOSGA000436, BGIOSGA019152, BGIOSGA002717,
BGIOSGA021505, BGIOSGA029690, BGIOSGA000199, BGIOSGA029640, BGIOSGA000614, BGIOSGA004922, BGIOSGA028812, BGIOSGA025375, BGIOSGA009946, BGIOSGA000005, BGIOSGA013261, BGIOSGA015825, BGIOSGA024628, BGIOSGA022048, BGIOSGA035433, BGIOSGA013897, BGIOSGA030933, BGIOSGA008371, BGIOSGA006341, BGIOSGA027272, BGIOSGA027157, BGIOSGA020432, BGIOSGA036244, BGIOSGA005938, BGIOSGA036985,
BGIOSGA010844, BGIOSGA035790, BGIOSGA001896, BGIOSGA015794, BGIOSGA024764, BGIOSGA037195, BGIOSGA008816, BGIOSGA021044, BGIOSGA033187, BGIOSGA011120, BGIOSGA024146, BGIOSGA025807, BGIOSGA007252, BGIOSGA031182, BGIOSGA000499, BGIOSGA027202, BGIOSGA040499, BGIOSGA009278, BGIOSGA024048, BGIOSGA007040, BGIOSGA002876, BGIOSGA012807, BGIOSGA011197, BGIOSGA018580, BGIOSGA029237,
BGIOSGA004989, BGIOSGA034577, BGIOSGA020455, BGIOSGA007054, BGIOSGA027530, BGIOSGA005915, BGIOSGA030566, BGIOSGA018078, BGIOSGA028938, BGIOSGA024911, BGIOSGA013054, BGIOSGA025003, BGIOSGA001197, BGIOSGA027347, BGIOSGA030989, BGIOSGA037868, BGIOSGA039516, BGIOSGA022824, BGIOSGA001208, BGIOSGA003741, BGIOSGA022043, BGIOSGA001848, BGIOSGA000885, BGIOSGA026289, BGIOSGA036896,
BGIOSGA023269, BGIOSGA019346, BGIOSGA003684, BGIOSGA016767, BGIOSGA035728, BGIOSGA031662, BGIOSGA026937, BGIOSGA012573, BGIOSGA024754, BGIOSGA035814, BGIOSGA023107, BGIOSGA015394, BGIOSGA028968, BGIOSGA033498, BGIOSGA008905, BGIOSGA024119, BGIOSGA011724, BGIOSGA002738, BGIOSGA025925, BGIOSGA029226, BGIOSGA032845, BGIOSGA023432, BGIOSGA035322, BGIOSGA010328, BGIOSGA010037,
BGIOSGA008207, BGIOSGA014696, BGIOSGA036508, BGIOSGA028498, BGIOSGA027694, BGIOSGA011389, BGIOSGA013480, BGIOSGA009577, BGIOSGA022006, BGIOSGA024312, BGIOSGA020910, BGIOSGA017588, BGIOSGA038487, BGIOSGA030484, BGIOSGA010657, BGIOSGA027673, BGIOSGA031283, BGIOSGA000166, BGIOSGA014493, BGIOSGA026054, BGIOSGA005314, BGIOSGA036643, BGIOSGA002078, BGIOSGA002188, BGIOSGA033875,
BGIOSGA008531, BGIOSGA015433, BGIOSGA009557, BGIOSGA005768, BGIOSGA034079, BGIOSGA032752, BGIOSGA034611, BGIOSGA036773, BGIOSGA034950, BGIOSGA036953, BGIOSGA013149, BGIOSGA024180, BGIOSGA006048, BGIOSGA031395, BGIOSGA040525, BGIOSGA018103, BGIOSGA023492, BGIOSGA026130, BGIOSGA016309, BGIOSGA001228, BGIOSGA025483, BGIOSGA006879, BGIOSGA016123, BGIOSGA006030, BGIOSGA036771,
BGIOSGA033523, BGIOSGA015567, BGIOSGA026239, BGIOSGA037467, BGIOSGA012348, BGIOSGA010882, BGIOSGA022611, BGIOSGA002833, BGIOSGA011756, BGIOSGA037081, BGIOSGA028301, BGIOSGA023682, BGIOSGA040580, BGIOSGA026012, BGIOSGA008731, BGIOSGA024253, BGIOSGA034632, BGIOSGA021119, BGIOSGA012360, BGIOSGA014971, BGIOSGA000018, BGIOSGA033599, BGIOSGA013189, BGIOSGA016547, BGIOSGA031042,
BGIOSGA031061, BGIOSGA029515, BGIOSGA002752, BGIOSGA019037, BGIOSGA025160, BGIOSGA030746, BGIOSGA032608, BGIOSGA031630, BGIOSGA001851, BGIOSGA000387, BGIOSGA024611, BGIOSGA017718, BGIOSGA020161, BGIOSGA028290, BGIOSGA030910, BGIOSGA023499, BGIOSGA020140, BGIOSGA008266, BGIOSGA020812, BGIOSGA015045, BGIOSGA024650, BGIOSGA022689, BGIOSGA014833, BGIOSGA035992, BGIOSGA002508,
BGIOSGA021974, BGIOSGA018637, BGIOSGA021844, BGIOSGA031191, BGIOSGA022970, BGIOSGA017447, BGIOSGA014419, BGIOSGA020209, BGIOSGA033375, BGIOSGA010500, BGIOSGA025059, BGIOSGA016328, BGIOSGA028084, BGIOSGA023527, BGIOSGA024418, BGIOSGA020862, BGIOSGA016594, BGIOSGA035753, BGIOSGA019587, BGIOSGA005469, BGIOSGA000586, BGIOSGA002601, BGIOSGA007774, BGIOSGA030345, BGIOSGA017703,
BGIOSGA001319, BGIOSGA007773, BGIOSGA020405, BGIOSGA002467, BGIOSGA004670, BGIOSGA030244, BGIOSGA012080, BGIOSGA001483, BGIOSGA028025, BGIOSGA027901, BGIOSGA037719, BGIOSGA038224, BGIOSGA011839, BGIOSGA006499, BGIOSGA001506, BGIOSGA028453, BGIOSGA032108, BGIOSGA014650, BGIOSGA004436, BGIOSGA013961, BGIOSGA006020, BGIOSGA006776, BGIOSGA008690, BGIOSGA005301, BGIOSGA027880,
BGIOSGA007905, BGIOSGA007382, BGIOSGA008011, BGIOSGA033800, BGIOSGA028679, BGIOSGA015198, BGIOSGA010675, BGIOSGA003342, BGIOSGA024391, BGIOSGA031533, BGIOSGA032107, BGIOSGA034176, BGIOSGA000660, BGIOSGA012194, BGIOSGA035293, BGIOSGA037915, BGIOSGA007322, BGIOSGA027952, BGIOSGA021619, BGIOSGA004933, BGIOSGA036611, BGIOSGA037784, BGIOSGA020445, BGIOSGA003543, BGIOSGA011157,
BGIOSGA031980, BGIOSGA009473, BGIOSGA001437, BGIOSGA002417, BGIOSGA000333, BGIOSGA028492, BGIOSGA004616, BGIOSGA021479, BGIOSGA012020, BGIOSGA037087, BGIOSGA009620, BGIOSGA025319, BGIOSGA011136, BGIOSGA032023, BGIOSGA023145, BGIOSGA040290, BGIOSGA017626, BGIOSGA022106, BGIOSGA032767, BGIOSGA029952, BGIOSGA025110, BGIOSGA026713, BGIOSGA001819, BGIOSGA018612, BGIOSGA016216,
BGIOSGA008250, BGIOSGA011954, BGIOSGA017107, BGIOSGA018739, BGIOSGA024798, BGIOSGA021028, BGIOSGA012109, BGIOSGA010178, BGIOSGA036701, BGIOSGA018443, BGIOSGA038104, BGIOSGA015463, BGIOSGA040707, BGIOSGA005235, BGIOSGA037382, BGIOSGA008893, BGIOSGA000008, BGIOSGA015565, BGIOSGA019891, BGIOSGA007190, BGIOSGA029203, BGIOSGA027013, BGIOSGA021211, BGIOSGA032913, BGIOSGA023291,
BGIOSGA024228, BGIOSGA016832, BGIOSGA038140, BGIOSGA035743, BGIOSGA023368, BGIOSGA017384, BGIOSGA027005, BGIOSGA011306, BGIOSGA023520, BGIOSGA013374, BGIOSGA015030, BGIOSGA011931, BGIOSGA006185, BGIOSGA025438, BGIOSGA010240, BGIOSGA036014, BGIOSGA017577, BGIOSGA025972, BGIOSGA002464, BGIOSGA034148, BGIOSGA020733, BGIOSGA034334, BGIOSGA032095, BGIOSGA032159, BGIOSGA019454,
BGIOSGA037751, BGIOSGA017681, BGIOSGA012579, BGIOSGA033525, BGIOSGA017409, BGIOSGA034564, BGIOSGA036823, BGIOSGA021037, BGIOSGA017872, BGIOSGA004941, BGIOSGA019108, BGIOSGA007217, BGIOSGA024554, BGIOSGA028557, BGIOSGA016705, BGIOSGA015618, BGIOSGA006239, BGIOSGA008754, BGIOSGA023741, BGIOSGA017465, BGIOSGA032788, BGIOSGA029244, BGIOSGA011932, BGIOSGA021148, BGIOSGA021291,
BGIOSGA023038, BGIOSGA007321, BGIOSGA002271, BGIOSGA029025, BGIOSGA016447, BGIOSGA010980, BGIOSGA029486, BGIOSGA033598, BGIOSGA000043, BGIOSGA034182, BGIOSGA019773, BGIOSGA001025, BGIOSGA016381, BGIOSGA017671, BGIOSGA009539, BGIOSGA014633, BGIOSGA034711, BGIOSGA005552, BGIOSGA009950, BGIOSGA033360, BGIOSGA018746, BGIOSGA000767, BGIOSGA003014, BGIOSGA016121, BGIOSGA030884,
BGIOSGA011427, BGIOSGA010598, BGIOSGA021098, BGIOSGA039536, BGIOSGA001020, BGIOSGA025849, BGIOSGA035756, BGIOSGA018747, BGIOSGA020997, BGIOSGA001292, BGIOSGA036211, BGIOSGA010897, BGIOSGA028877, BGIOSGA018615, BGIOSGA027850, BGIOSGA031438, BGIOSGA024907, BGIOSGA011068, BGIOSGA030546, BGIOSGA015068, BGIOSGA034387, BGIOSGA035209, BGIOSGA026482, BGIOSGA011564, BGIOSGA006161,
BGIOSGA001165, BGIOSGA009862, BGIOSGA026095, BGIOSGA008240, BGIOSGA014466, BGIOSGA021121, BGIOSGA013599, BGIOSGA010806, BGIOSGA023952, BGIOSGA016397, BGIOSGA037487, BGIOSGA021402, BGIOSGA034987, BGIOSGA004276, BGIOSGA020980, BGIOSGA007187, BGIOSGA025021, BGIOSGA020926, BGIOSGA013131, BGIOSGA023270, BGIOSGA017878, BGIOSGA014196, BGIOSGA027012, BGIOSGA016940, BGIOSGA037600,
BGIOSGA038635, BGIOSGA038646, BGIOSGA010998, BGIOSGA019930, BGIOSGA010075, BGIOSGA011740, BGIOSGA032888, BGIOSGA004563, BGIOSGA020813, BGIOSGA035850, BGIOSGA008446, BGIOSGA021187, BGIOSGA030594, BGIOSGA002458, BGIOSGA013132, BGIOSGA035819, BGIOSGA018348, BGIOSGA031339, BGIOSGA008866, BGIOSGA008065, BGIOSGA012855, BGIOSGA005767, BGIOSGA039417, BGIOSGA013729, BGIOSGA002551,
BGIOSGA036382, BGIOSGA011107, BGIOSGA008957, BGIOSGA003402, BGIOSGA009012, BGIOSGA000248, BGIOSGA009114, BGIOSGA014586, BGIOSGA035126, BGIOSGA003795, BGIOSGA027458, BGIOSGA002937, BGIOSGA005799, BGIOSGA001841, BGIOSGA007420, BGIOSGA017352, BGIOSGA011961, BGIOSGA009715, BGIOSGA015056, BGIOSGA003350, BGIOSGA029265, BGIOSGA018944, BGIOSGA022105, BGIOSGA001542, BGIOSGA030085,
BGIOSGA031808, BGIOSGA011673, BGIOSGA037035, BGIOSGA035556, BGIOSGA036530, BGIOSGA018143, BGIOSGA002633, BGIOSGA000391, BGIOSGA003091, BGIOSGA036204, BGIOSGA010428, BGIOSGA023770, BGIOSGA001198, BGIOSGA006696, BGIOSGA022359, BGIOSGA005705, BGIOSGA022213, BGIOSGA005230, BGIOSGA013667, BGIOSGA002565, BGIOSGA029851, BGIOSGA018305, BGIOSGA002879, BGIOSGA021223, BGIOSGA034831,
BGIOSGA017991, BGIOSGA034686, BGIOSGA001046, BGIOSGA011000, BGIOSGA027939, BGIOSGA032863, BGIOSGA023842, BGIOSGA037734, BGIOSGA031319, BGIOSGA014933, BGIOSGA015752, BGIOSGA012433, BGIOSGA001291, BGIOSGA040080, BGIOSGA023622, BGIOSGA026665, BGIOSGA013165, BGIOSGA011025, BGIOSGA031500, BGIOSGA005267, BGIOSGA017483, BGIOSGA029499, BGIOSGA028559, BGIOSGA028027, BGIOSGA019303,
BGIOSGA020722, BGIOSGA000088, BGIOSGA029416, BGIOSGA008854, BGIOSGA019739, BGIOSGA001775, BGIOSGA004783, BGIOSGA015529, BGIOSGA014973, BGIOSGA014204, BGIOSGA023751, BGIOSGA033874, BGIOSGA007264, BGIOSGA000546, BGIOSGA028433, BGIOSGA019028, BGIOSGA016576, BGIOSGA011381, BGIOSGA030757, BGIOSGA030478, BGIOSGA001491, BGIOSGA027483, BGIOSGA008567, BGIOSGA021760, BGIOSGA032174,
BGIOSGA029564, BGIOSGA031828, BGIOSGA006400, BGIOSGA026331, BGIOSGA040429, BGIOSGA006398, BGIOSGA016641, BGIOSGA007472, BGIOSGA005769, BGIOSGA001107, BGIOSGA014502, BGIOSGA013266, BGIOSGA038489, BGIOSGA036686, BGIOSGA023725, BGIOSGA003122, BGIOSGA013972, BGIOSGA034940, BGIOSGA009544, BGIOSGA009162, BGIOSGA009312, BGIOSGA002807, BGIOSGA026802, BGIOSGA011594, BGIOSGA008361,
BGIOSGA015713, BGIOSGA012398

Regulon: BGIOSGA035930 targets
